Vancomycin resistance - Tatumella sp. TA1
KEGG pathway tatu01502
Organism: Tatumella sp. TA1 (Prokaryotes > Bacteria > Enterobacteria > Tatumella)
Derived from the reference map by orthology, which does not show that the pathway is active here.
Only part of this genome's gene assignments is listed here.
Class: Human Diseases > Drug resistance: antimicrobial

Vancomycin (VCM) is a glycopeptide antibiotic agent that inhibits the synthesis of peptidolgycan in the production of bacterial cell walls. It is active in most Gram-positive bacteria and acts by binding to the D-Ala-D-Ala C-terminus of pentapeptide, thus blocking the addition of subunits to the peptidoglycan backbone. The resistance to VCM was first described among enterococci in the late 1980s in Europe. Subsequently, vancomycin-resistant enteococci (VRE) have been observed in many countries. The genes encoding resistance are carried on plasmids that can tranfer themselves from cell to cell and on tranponsons that can jump from plamids to the chromosome. Up to now, at least six resistance operon types are characterized, namely VanA, VanB, VanC, VanD, VanE and VanG. The VanA and VanB operons are detected on plasmids or in the chromosome, whereas the rest are found in the chromosome. In addition, Streptomyces, which is non-pathogenic, non-glycopeptide-producing actinomycete, also shows high-level resistance to VCM. In Streptomyces, novel genes (vanK and vanJ) are characterized with no counterparts found in the resistance clusters of pathogenic bacteria. The expression of vancomycin resistance pathway is induced by the VanS-VanR two component system, and D-Ala-D-Lac or D-Ala-D-Ser dipsipeptides are formed in place of D-Ala-D-Ala dipeptide. Thus, VCM cannot bind to pentadepsipeptide[D-Lac] or pentadepsipeptide[D-Ser]. The D-Ala-D-Lac variation shows high levels of resistance to VCM, especially in VanA type, wheras the D-Ala-D-Ser variation shows low levels of resistance. The modified pepidoglycan can interact with cross-linking enzymes (PBPs), thus cell wall is successfully formed.

## Genes
EFZ10_03030: phospho-N-acetylmuramoyl-pentapeptide-transferase [K01000; EC 2.7.8.13]
alr (EFZ10_06835): alanine racemase [K01775; EC 5.1.1.1]
EFZ10_03025: UDP-N-acetylmuramoyl-tripeptide--D-alanyl-D-alanine ligase [K01929; EC 6.3.2.10]
murG (EFZ10_03045): UDP-N-acetylglucosamine--N-acetylmuramyl-(pentapeptide) pyrophosphoryl-undecaprenol N-acetylglucosamine transferase [K02563; EC 2.4.1.227]
